One subsystem of 2786956.3 (emmamglass/ProbioticsAndWomensHealth), a genome-scale metabolic model of Phocaeicola faecalis: 15 reactions and 22 genes.
The model file names no subsystems; reactions are grouped by the subsystem or pathway that their identifiers have in BiGG, VMH, KEGG or MetaCyc, so a group may be only a fragment of its pathway.
The model names genes by KEGG entries, such as sof:NCTC11214_00914. These are probably homologs, not this organism's own genes.

1. L-fucose:NAD+ 1-oxidoreductase, EC 1.1.1.122
   L-Fucose + NAD <-> L-Fucono-1,5-lactone + NADH + H+  (cytosol)
   Genes: sof:NCTC11214_00914

2. D-Fructose 1-phosphate D-glyceraldehyde-3-phosphate-lyase, EC 4.1.2.13
   D-fructose-1-phosphate <-> D-Glyceraldehyde + Glycerone-phosphate  (cytosol)
   Genes: bth:BT_1691 or bdo:EL88_18555

3. L-Rhamnulose-1-phosphate lactaldehyde-lyase, EC 4.1.2.19
   L-Rhamnulose 1-phosphate <-> Glycerone-phosphate + L-Lactaldehyde  (cytosol)
   Genes: bdo:EL88_22350

4. L-Fucose Aldose-Ketose-Isomerase, EC 5.3.1.25, 5.3.1.3
   L-Fucose <-> L-Fuculose  (cytosol)
   Genes: bvu:BVU_1373

5. beta-D-Fructan fructohydrolase, EC 3.2.1.80
   Levan + H2O <-> D-Fructose  (cytosol)
   Genes: marf:CJ739_2575 or bsa:Bacsa_2836

6. ATP:D-fructose 6-phosphotransferase, EC 2.7.1.1, 2.7.1.4
   ATP + D-Fructose <-> ADP + H+ + 6-O-phosphonato-beta-D-fructofuranose  (cytosol)
   Genes: bme:BMEI1779 or bdh:GV66_08625

7. D-mannose-6-phosphate aldose-ketose-isomerase, EC 5.3.1.8
   D-mannose-6-phosphate <-> 6-O-phosphonato-beta-D-fructofuranose  (cytosol)
   Genes: bvu:BVU_1703

8. Diphosphate:Beta-D-Fructose-6-Phosphate 1-Phosphotransferase, EC 2.7.1.90
   PPi + 6-O-phosphonato-beta-D-fructofuranose <-> Phosphate + H+ + 1,6-di-O-phosphonato-beta-D-fructofuranose  (cytosol)
   Genes: bvu:BVU_1040 or bvu:BVU_2286

9. Mannose-1-Phosphate Guanylyltransferase, EC 2.7.7.13
   GTP + D-Mannose1-phosphate -> PPi + GDP-mannose  (cytosol)
   Genes: ful:C4N20_04100 or bdo:EL88_02025 or bdo:EL88_13930 or pet:PEIBARAKI_6548

10. GDP-D-mannose 4,6-dehydratase, EC 4.2.1.47
   GDP-mannose -> H2O + GDP-4-dehydro-D-rhamnose  (cytosol)
   Genes: bdo:EL88_13925

11. GDP-L-fucose synthase, EC 1.1.1.271
   GDP-4-dehydro-D-rhamnose + NADPH + H+ <-> GDP-L-fucose + NADP  (cytosol)
   Genes: bdo:EL88_13920

12. D-Allose-6-Phosphate Aldose-Ketose-Isomerase, EC 5.3.1.-
   D-Allose 6-phosphate <-> Allulose 6-phosphate  (cytosol)
   Genes: bvu:BVU_2317

13. D-Mannose 6-phosphate 1,6-phosphomutase, EC 5.4.2.8
   D-Mannose1-phosphate <-> D-mannose-6-phosphate  (cytosol)
   Genes: bvu:BVU_0046

14. ATP:6-deoxy-L-galactose 1-phosphotransferase, EC 2.7.1.52
   L-Fucose + ATP <-> L-Fucose 1-phosphate + ADP + H+  (cytosol)
   Genes: sus:Acid_0569

15. ATP:L-rhamnulose 1-phosphotransferase, EC 2.7.1.5
   L-Rhamnulose + ATP <-> ADP + H+ + L-Rhamnulose 1-phosphate  (cytosol)
   Genes: bdo:EL88_22335

Subsystem: Fructose and mannose metabolism